Organism: Vanilla planifolia
Source: MapMan bin assignment (PLAZA 5.0)

Channel component (7):
HPP92_005016, HPP92_007571, HPP92_007701, HPP92_022671, HPP92_022715, HPP92_027302, HPP92_027955

Regulator component MICU (5):
HPP92_016993, HPP92_021998, HPP92_010854, HPP92_022041, HPP92_017009

MapMan bin: Solute transport > channels > MCU calcium uniporter complex
Identifier: 24.3.15
Parent bin: Solute transport > channels
Child terms with annotated genes: Solute transport > channels > MCU calcium uniporter complex > channel component MCU (7); Solute transport > channels > MCU calcium uniporter complex > regulator component MICU (5)
